Pathway: Ether lipid metabolism - Ketobacter alkanivorans
KEGG pathway kak00565
Organism: Ketobacter alkanivorans (Prokaryotes > Bacteria > other Gammaproteobacteria > Ketobacter)
Genes are placed on KEGG's reference pathway by orthology. The organism may not use every step.
Class: Metabolism > Lipid metabolism

## Reactions
* O-1-Alk-1-enyl-2-acyl-sn-glycero-3-phosphoethanolamine => 1-(1-Alkenyl)-sn-glycero-3-phosphoethanolamine. O-1-Alk-1-enyl-2-acyl-sn-glycero-3-phosphoethanolamine + H2O <=> 1-(1-Alkenyl)-sn-glycero-3-phosphoethanolamine + Carboxylate (R07379, EC 3.1.1.4). Catalysed by phospholipase A1/A2: Kalk_09210; TAG lipase / steryl ester hydrolase / phospholipase A2 / LPA acyltransferase: Kalk_12015, Kalk_16465.
* 1-Radyl-2-acyl-sn-glycero-3-phosphocholine => 1-Organyl-2-lyso-sn-glycero-3-phosphocholine. 1-Radyl-2-acyl-sn-glycero-3-phosphocholine + H2O <=> 1-Organyl-2-lyso-sn-glycero-3-phosphocholine + Carboxylate (R07387, EC 3.1.1.4). Catalysed by phospholipase A1/A2: Kalk_09210; TAG lipase / steryl ester hydrolase / phospholipase A2 / LPA acyltransferase: Kalk_12015, Kalk_16465.
* Acylglycerone phosphate => O-Alkylglycerone phosphate. Acylglycerone phosphate + Long-chain alcohol <=> O-Alkylglycerone phosphate + Long-chain acid anion (R04311, EC 2.5.1.26). Catalysed by alkyldihydroxyacetonephosphate synthase: Kalk_02255.
